EMBL GEMs Clostridium thermobutyricum DSM 4928: Cofactor and Prosthetic Group Biosynthesis
Organism: Clostridium thermobutyricum DSM 4928
90 reactions and 85 genes.
The model file names no subsystems; reactions are grouped by the subsystem or pathway that their identifiers have in BiGG, VMH, KEGG or MetaCyc, so a group may be only a fragment of its pathway.

1. Acyl-carrier protein synthase (ACPS1), EC 2.7.8.7
   Apoprotein + CoA => Acyl carrier protein + H+ + Adenosine 3',5'-bisphosphate  (cytosol)
   Genes: WP_080021992.1

2. 4-amino-4-deoxychorismate synthase (ADCS), EC 2.6.1.85
   Chorismate + L-Glutamine => 4-amino-4-deoxychorismate + L-Glutamate  (cytosol)
   Genes: WP_080021886.1 and WP_080021887.1

3. 4-aminobenzoate synthase (ADCL), EC 4.1.3.38
   4-amino-4-deoxychorismate => 4-Aminobenzoate + H+ + Pyruvate  (cytosol)
   Genes: WP_080021888.1 or WP_080022538.1

4. 1-deoxy-D-xylulose 5-phosphate synthase (DXPS), EC 2.2.1.7
   Glyceraldehyde 3-phosphate + H+ + Pyruvate => CO2 + 1-deoxy-D-xylulose 5-phosphate  (cytosol)
   Genes: WP_080022650.1 or WP_080024005.1

5. 1-deoxy-D-xylulose reductoisomerase (DXPRIi), EC 1.1.1.267
   1-deoxy-D-xylulose 5-phosphate + H+ + NADPH => 2-C-methyl-D-erythritol 4-phosphate + NADP+  (cytosol)
   Genes: WP_080021478.1

6. 2-C-methyl-D-erythritol 4-phosphate cytidylyltransferase (MEPCT), EC 2.7.7.60
   2-C-methyl-D-erythritol 4-phosphate + CTP + H+ => 4-(cytidine 5'-diphospho)-2-C-methyl-D-erythritol + Diphosphate  (cytosol)
   Genes: WP_080023462.1 or WP_080023785.1

7. 4-(cytidine 5'-diphospho)-2-C-methyl-D-erythritol kinase (CDPMEK), EC 2.7.1.148
   4-(cytidine 5'-diphospho)-2-C-methyl-D-erythritol + ATP => 2-phospho-4-(cytidine 5'-diphospho)-2-C-methyl-D-erythritol + ADP + H+  (cytosol)
   Genes: WP_080022085.1

8. 2-C-methyl-D-erythritol 2,4-cyclodiphosphate synthase (MECDPS), EC 4.6.1.12
   2-phospho-4-(cytidine 5'-diphospho)-2-C-methyl-D-erythritol => 2-C-methyl-D-erythritol 2,4-cyclodiphosphate + CMP  (cytosol)
   Genes: WP_002598793.1

9. 2C-methyl-D-erythritol 2,4 cyclodiphosphate dehydratase (MECDPDH2)
   2-C-methyl-D-erythritol 2,4-cyclodiphosphate + NADH => 1-hydroxy-2-methyl-2-(E)-butenyl 4-diphosphate + H2O + NAD+  (cytosol)
   Genes: WP_080021476.1

10. 1-hydroxy-2-methyl-2-(E)-butenyl 4-diphosphate reductase (dmpp) (DMPPS), EC 1.17.1.2
   H+ + 1-hydroxy-2-methyl-2-(E)-butenyl 4-diphosphate + NADH => Dimethylallyl diphosphate + H2O + NAD+  (cytosol)
   Genes: WP_080022240.1

11. Dimethylallyltranstransferase (DMATT), EC 2.5.1.1
   Dimethylallyl diphosphate + Isopentenyl diphosphate => Geranyl diphosphate + Diphosphate  (cytosol)
   Genes: WP_080022651.1

12. Geranyltranstransferase (GRTT), EC 2.5.1.10
   Geranyl diphosphate + Isopentenyl diphosphate => Farnesyl diphosphate + Diphosphate  (cytosol)
   Genes: WP_080022651.1

13. Octaprenyl pyrophosphate synthase (OCTDPS), EC 2.5.1.90
   Farnesyl diphosphate + 5 Isopentenyl diphosphate => All-trans-Octaprenyl diphosphate + 5 Diphosphate  (cytosol)

14. 1,4-dihydroxy-2-naphthoate octaprenyltransferase (DHNAOT)
   1,4-Dihydroxy-2-naphthoate + All-trans-Octaprenyl diphosphate => 2-Demethylmenaquinone 8 + CO2 + H+ + Diphosphate  (cytosol)
   Genes: WP_080023954.1

15. S-adenosylmethione:2-demethylmenaquinone methyltransferase (AMMQT8_2)
   2-Demethylmenaquinone 8 + S-Adenosyl-L-methionine => S-Adenosyl-L-homocysteine + H+ + Menaquinone 8  (cytosol)
   Genes: WP_080023239.1

16. Undecaprenyl diphosphate synthase (UDCPDPS), EC 2.5.1, 2.5.1.31, 2.5.1.
   Farnesyl diphosphate + 8 Isopentenyl diphosphate => 8 Diphosphate + Undecaprenyl diphosphate  (cytosol)
   Genes: WP_002598087.1 or WP_080021480.1

17. 1-hydroxy-2-methyl-2-(E)-butenyl 4-diphosphate reductase (ipdp) (IPDPS), EC 1.17.1.2
   H+ + 1-hydroxy-2-methyl-2-(E)-butenyl 4-diphosphate + NADH => H2O + Isopentenyl diphosphate + NAD+  (cytosol)
   Genes: WP_080022240.1

18. Thiazole phosphate synthesis (THZPSN)
   ATP + L-Cysteine + 1-deoxy-D-xylulose 5-phosphate + L-Tyrosine => 4-Methyl-5-(2-phosphoethyl)-thiazole + L-Alanine + AMP + CO2 + H+ + H2O + Diphosphate + 4-Hydroxy-benzyl alcohol  (cytosol)
   Genes: WP_080022386.1

19. Thiamine-phosphate diphosphorylase (TMPPP), EC 2.5.1.3
   2-Methyl-4-amino-5-hydroxymethylpyrimidine diphosphate + 4-Methyl-5-(2-phosphoethyl)-thiazole + H+ => Diphosphate + Thiamin monophosphate  (cytosol)
   Genes: WP_080023653.1

20. Thiamine-phosphate kinase (TMPK), EC 2.7.4.16
   ATP + Thiamin monophosphate => ADP + Thiamine diphosphate  (cytosol)

21. Thiamin pyrophosphatase (TDP), EC 3.6.1.15
   H2O + Thiamine diphosphate => H+ + Phosphate + Thiamin monophosphate  (cytosol)
   Genes: WP_080021682.1

22. Acidphosphatase (THMDP), EC 3.1.3.2
   2 H2O + Thiamine diphosphate => H+ + 2 Phosphate + Thiamin  (cytosol)

23. Dihydrofolate synthase (DHFS), EC 6.3.2.17
   ATP + Dihydropteroate + L-Glutamate => ADP + 7,8-Dihydrofolate + H+ + Phosphate  (cytosol)
   Genes: WP_080022755.1

24. Dihydrofolate reductase (DHFR), EC 1.5.1.3
   7,8-Dihydrofolate + H+ + NADPH <=> NADP+ + 5,6,7,8-Tetrahydrofolate  (cytosol)
   Genes: WP_080021782.1 or WP_080023017.1

25. Glutamyl-tRNA synthetase (GLUTRS), EC 6.1.1.24
   ATP + L-Glutamate + TRNA (Glu) => AMP + L-Glutamyl-tRNA(Glu) + Diphosphate  (cytosol)
   Genes: WP_080021577.1

26. Glutamyl-tRNA reductase (GLUTRR), EC 1.2.1.70
   L-Glutamyl-tRNA(Glu) + H+ + NADPH => L-Glutamate 1-semialdehyde + NADP+ + TRNA (Glu)  (cytosol)
   Genes: WP_080022032.1

27. Glutamate-1-semialdehyde aminotransferase (G1SAT), EC 5.4.3.8
   L-Glutamate 1-semialdehyde <=> 5-Amino-4-oxopentanoate  (cytosol)
   Genes: WP_080022037.1

28. Porphobilinogen synthase (PPBNGS), EC 4.2.1.24
   2 5-Amino-4-oxopentanoate => H+ + 2 H2O + Porphobilinogen  (cytosol)
   Genes: WP_080022036.1

29. Hydroxymethylbilane synthase (HMBS), EC 4.3.1.8
   H2O + 4 Porphobilinogen => Hydroxymethylbilane + 4 Ammonium  (cytosol)
   Genes: WP_080022034.1

30. Uroporphyrinogen-III synthase (UPP3S), EC 4.2.1.75
   Hydroxymethylbilane => H2O + Uroporphyrinogen III  (cytosol)
   Genes: WP_080022035.1

31. Uroporphyrinogen methyltransferase (UPP3MT), EC 2.1.1.107
   2 S-Adenosyl-L-methionine + Uroporphyrinogen III => 2 S-Adenosyl-L-homocysteine + Dihydrosirohydrochlorin + H+  (cytosol)
   Genes: WP_080022035.1

32. Sirohydrochlorin dehydrogenase (NAD) (SHCHD2), EC 1.3.1.76
   Dihydrosirohydrochlorin + NAD+ => H+ + NADH + Sirohydrochlorin  (cytosol)
   Genes: WP_080022033.1

33. Sirohydrochlorin ferrochelatase (SHCHF), EC 4.99.1.4
   Fe2+ + Sirohydrochlorin => 3 H+ + Siroheme  (cytosol)
   Genes: WP_080022033.1

34. Uroporphyrinogen decarboxylase (uroporphyrinogen III) (UPPDC1), EC 4.1.1.37
   4 H+ + Uroporphyrinogen III => 4 CO2 + Coproporphyrinogen III  (cytosol)

35. Coproporphyrinogen oxidase (O2 required) (CPPPGO), EC 1.3.3.3
   Coproporphyrinogen III + 2 H+ + O2 => 2 CO2 + 2 H2O + Protoporphyrinogen IX  (cytosol)
   Genes: WP_002597497.1 or WP_080022494.1

36. Protoporphyrinogen oxidase (aerobic) (PPPGO), EC 1.3.3.4
   1.5 O2 + Protoporphyrinogen IX => 3 H2O + Protoporphyrin  (cytosol)
   Genes: WP_080022090.1

37. Ferrochelatase (FCLT), EC 4.99.1.1
   Fe2+ + Protoporphyrin => 2 H+ + Protoheme  (cytosol)

38. 4-amino-2-methyl-5-phosphomethylpyrimidine synthetase (AMPMS2)
   5-amino-1-(5-phospho-D-ribosyl)imidazole + H2O + NAD+ => 4-Amino-2-methyl-5-phosphomethylpyrimidine + 2 Formate + 3 H+ + NADH  (cytosol)

39. Phosphomethylpyrimidine kinase (PMPK), EC 2.7.4.7
   4-Amino-2-methyl-5-phosphomethylpyrimidine + ATP => 2-Methyl-4-amino-5-hydroxymethylpyrimidine diphosphate + ADP  (cytosol)
   Genes: WP_080022277.1 or WP_080023645.1 or WP_080023924.1

40. 2-Methyl-4-amino-5-hydroxymethylpyrimidine diphosphatase (2MAHMP)
   2-Methyl-4-amino-5-hydroxymethylpyrimidine diphosphate + H2O => 4-Amino-2-methyl-5-phosphomethylpyrimidine + H+ + Phosphate  (cytosol)
   Genes: WP_080021682.1 or WP_080022022.1

41. Aspartate 1-decarboxylase (ASP1DC), EC 4.1.1.15
   L-Aspartate + H+ => Beta-Alanine + CO2  (cytosol)
   Genes: WP_080022275.1 or WP_080023000.1

42. Pantothenate synthase (PANTS), EC 6.3.2.1
   Beta-Alanine + ATP + (R)-Pantoate => AMP + H+ + (R)-Pantothenate + Diphosphate  (cytosol)
   Genes: WP_080023003.1

43. Pantothenate kinase (PNTK), EC 2.7.1.33
   ATP + (R)-Pantothenate => D-4'-Phosphopantothenate + ADP + H+  (cytosol)
   Genes: WP_002597378.1 or WP_080023595.1

44. Phosphopantothenate-cysteine ligase (PPNCL2), EC 6.3.2.5
   D-4'-Phosphopantothenate + CTP + L-Cysteine => N-((R)-4-Phosphopantothenoyl)-L-cysteine + CMP + H+ + Diphosphate  (cytosol)
   Genes: WP_080021507.1

45. Phosphopantothenoylcysteine decarboxylase (PPCDC), EC 4.1.1.36
   N-((R)-4-Phosphopantothenoyl)-L-cysteine + H+ => CO2 + Pantetheine 4'-phosphate  (cytosol)
   Genes: WP_080021507.1

46. Pantetheine-phosphate adenylyltransferase (PTPATi), EC 2.7.7.3
   ATP + H+ + Pantetheine 4'-phosphate => Dephospho-CoA + Diphosphate  (cytosol)
   Genes: WP_080021495.1

47. Dephospho-CoA kinase (DPCOAK), EC 2.7.1.24
   ATP + Dephospho-CoA => ADP + CoA + H+  (cytosol)
   Genes: WP_080021921.1

48. Biotin synthase (BTS3r), EC 2.8.1.6
   Dethiobiotin + 2 Sulfur <=> Biotin + Hydrogen sulfide  (cytosol)
   Genes: WP_080022387.1

49. Cyclic pyranopterin monophosphate synthase (CPMPS), EC 4.1.99.18
   GTP + H2O => Cyclic pyranopterin monophosphate + Diphosphate  (cytosol)
   Genes: WP_080021911.1 and WP_080021912.1

50. Molybdopterin synthase (MPTS)
   Cyclic pyranopterin monophosphate + Cu2+ + 2 MoaD Protein with thiocarboxylate => 5 H+ + 2 MoaD Protein with carboxylate + Molybdopterin  (cytosol)

51. Molybdopterin synthase sulfurylase (MPTSS)
   ATP + H+ + MoaD Protein with carboxylate => MoaD Protein with bound AMP + Diphosphate  (cytosol)

52. MoaD sulfuration (nadh, assumed) (MOADSUx)
   IscS with bound sulfur + MoaD Protein with bound AMP + NADH => AMP + IscS sulfur acceptor protein + MoaD Protein with thiocarboxylate + NAD+  (cytosol)

53. ISC Cysteine desulfuration (ICYSDS)
   L-Cysteine + IscS sulfur acceptor protein => L-Alanine + IscS with bound sulfur  (cytosol)
   Genes: WP_080022532.1

54. ISC [2Fe-2S] regeneration (I2FE2SR)
   [2Fe-1S] desulfurated iron-sulfur cluster + IscS with bound sulfur + IscU scaffold protein => 4 H+ + IscS sulfur acceptor protein + IscU with bound [2Fe-2S] cluster  (cytosol)
   Genes: WP_002597364.1 and WP_080022532.1

55. ISC [2Fe-2S] Transfer (I2FE2ST)
   4 H+ + IscU with bound [2Fe-2S] cluster => [2Fe-2S] iron-sulfur cluster + IscU scaffold protein  (cytosol)
   Genes: WP_002597364.1 and WP_080022532.1

56. Biotin synthase (BTS5)
   [2Fe-2S] iron-sulfur cluster + S-Adenosyl-L-methionine + Dethiobiotin => [2Fe-1S] desulfurated iron-sulfur cluster + Biotin + 5'-Deoxyadenosine + H+ + L-Methionine  (cytosol)

57. 5'-deoxyadenosine nuclosidase (5DOAN)
   5'-Deoxyadenosine + H2O => 5'-deoxyribose + Adenine  (cytosol)

58. Molybdopterin adenylyltransferase (MPTAT), EC 2.7.7.75
   ATP + H+ + Molybdopterin => Adenylated molybdopterin + Diphosphate  (cytosol)
   Genes: WP_002597091.1

59. Bis-molybdenum cofactor synthase (BMOCOS)
   Molybdenum cofactor + Adenylated molybdopterin => AMP + Bis-molybdenum cofactor + Cu2+  (cytosol)
   Genes: WP_080021905.1 or WP_080023408.1 or WP_080023410.1

60. Bis-molybdopterin guanine dinucleotide synthase (single GDP) (BMOGDS1)
   Bis-molybdenum cofactor + GTP + H+ => Bis-molybdopterin mono-guanine dinucleotide + Diphosphate  (cytosol)
   Genes: WP_080021906.1 or WP_080021907.1

61. Bis-molybdopterin guanine dinucleotide synthase (BMOGDS2)
   Bis-molybdopterin mono-guanine dinucleotide + GTP + H+ => Bis-molybdopterin guanine dinucleotide + Diphosphate  (cytosol)
   Genes: WP_080021906.1 or WP_080021907.1

62. Molybdenum cofactor synthase (MOCOS)
   2 H+ + Molybdate + Adenylated molybdopterin => AMP + Cu2+ + H2O + Molybdenum cofactor  (cytosol)
   Genes: WP_080021905.1 or WP_080023408.1 or WP_080023410.1

63. Glutathione oxidoreductase (GTHOr), EC 1.8.1.7
   Oxidized glutathione + H+ + NADPH <=> 2 Reduced glutathione + NADP+  (cytosol)
   Genes: WP_080024002.1

64. GTP cyclohydrolase I (GTPCI), EC 3.5.4.16
   GTP + H2O => 2-Amino-4-hydroxy-6-(erythro-1,2,3-trihydroxypropyl)dihydropteridine triphosphate + Formate + H+  (cytosol)
   Genes: WP_002599567.1 or WP_080021889.1 or WP_080021956.1

65. Dihydroneopterin triphosphate pyrophosphatase (DNTPPA), EC 3.6.1.67
   2-Amino-4-hydroxy-6-(erythro-1,2,3-trihydroxypropyl)dihydropteridine triphosphate + H2O => Dihydroneopterin monophosphate + H+ + Diphosphate  (cytosol)
   Genes: WP_080022325.1 or WP_080022378.1 or WP_080022865.1 or WP_080023732.1

66. Dihydroneopterin monophosphate dephosphorylase (DNMPPA), EC 3.6.1.-
   Dihydroneopterin monophosphate + H2O => Dihydroneopterin + Phosphate  (cytosol)
   Genes: WP_080022378.1 or WP_080022548.1

67. GTP diphosphokinase (GTPDPK), EC 2.7.6.5
   ATP + GTP => AMP + Guanosine 3'-diphosphate 5'-triphosphate + H+  (cytosol)
   Genes: WP_080021659.1 or WP_080022496.1

68. Guanosine 3'-diphosphate 5'-triphosphate 3'-diphosphatase (GDPTPDP), EC 3.1.7.2
   Guanosine 3'-diphosphate 5'-triphosphate + H2O => GTP + Diphosphate  (cytosol)

69. Hydroxyethylthiazole kinase (HETZK), EC 2.7.1.50
   4-Methyl-5-(2-hydroxyethyl)-thiazole + ATP => 4-Methyl-5-(2-phosphoethyl)-thiazole + ADP + H+  (cytosol)
   Genes: WP_080023648.1

70. Hydroxymethylpyrimidine kinase (ATP) (HMPK1), EC 2.7.1.49
   4-Amino-5-hydroxymethyl-2-methylpyrimidine + ATP => 4-Amino-2-methyl-5-phosphomethylpyrimidine + ADP + H+  (cytosol)
   Genes: WP_080022277.1 or WP_080023645.1 or WP_080023924.1

71. 3-methyl-2-oxobutanoate hydroxymethyltransferase (MOHMT), EC 2.1.2.11
   3-Methyl-2-oxobutanoate + H2O + 5,10-Methylenetetrahydrofolate => 2-Dehydropantoate + 5,6,7,8-Tetrahydrofolate  (cytosol)
   Genes: WP_080023014.1

72. 2-dehydropantoate 2-reductase (DPR), EC 1.1.1.169
   2-Dehydropantoate + H+ + NADPH => NADP+ + (R)-Pantoate  (cytosol)
   Genes: WP_080023834.1

73. NAD diphosphatase (NADDP), EC 3.6.1.9
   H2O + NAD+ => AMP + 2 H+ + NMN  (cytosol)
   Genes: WP_080021585.1 or WP_080023155.1

74. Nicotinamide-nucleotide adenylyltransferase (NMNAT), EC 2.7.7.18
   ATP + H+ + NMN => NAD+ + Diphosphate  (cytosol)

75. Nicotinamide-nucleotide amidase (NMNDA), EC 3.5.1.42
   H2O + NMN => Ammonium + Nicotinate D-ribonucleotide  (cytosol)

76. NMN nucleosidase (NMNN), EC 3.2.2.14
   H2O + NMN => H+ + Nicotinamide + Alpha-D-Ribose 5-phosphate  (cytosol)

77. Nicotinamidase (NNAM), EC 3.5.1.19
   H2O + Nicotinamide => Nicotinate + Ammonium  (cytosol)
   Genes: WP_080022784.1 or WP_080024010.1

78. NAD kinase (NADK), EC 2.7.1.23
   ATP + NAD+ => ADP + H+ + NADP+  (cytosol)
   Genes: WP_080022648.1

79. NAD synthase (nh3) (NADS1), EC 6.3.1.5
   ATP + Deamino-NAD+ + Ammonium => AMP + H+ + NAD+ + Diphosphate  (cytosol)
   Genes: WP_080023934.1

80. Naphthoate synthase (NPHS), EC 4.1.3.36
   O-Succinylbenzoyl-CoA => CoA + 1,4-Dihydroxy-2-naphthoate  (cytosol)

81. Riboflavin kinase (RBFK), EC 2.7.1.26
   ATP + Riboflavin => ADP + FMN + H+  (cytosol)
   Genes: WP_080021470.1

82. FMN adenylyltransferase (FMNAT), EC 2.7.7.2
   ATP + FMN + H+ => FAD + Diphosphate  (cytosol)
   Genes: WP_080021470.1

83. FMN reductase (FMNRx), EC 1.5.1.42
   FMN + H+ + NADH => Reduced FMN + NAD+  (cytosol)
   Genes: WP_080022821.1

84. Ribosylnicotinamide kinase (RNMK), EC 2.7.1.22
   ATP + N Ribosylnicotinamide C11H15N2O5 => ADP + H+ + NMN  (cytosol)
   Genes: WP_080024019.1

85. 4-Hydroxy-L-threonine kinase (4HTHRK), EC 2.7.1
   4-Hydroxy-L-threonine + ATP => ADP + H+ + O-Phospho-4-hydroxy-L-threonine  (cytosol)

86. 4-Hydroxy-L-threonine synthase (4HTHRS), EC 4.2.3.1
   H2O + O-Phospho-4-hydroxy-L-threonine => 4-Hydroxy-L-threonine + Phosphate  (cytosol)
   Genes: WP_080022326.1

87. Pyridoxine 5-phosphate phosphatase (PDXPP), EC 3.1.3.74
   H2O + Pyridoxine 5'-phosphate => Phosphate + Pyridoxine  (cytosol)
   Genes: WP_080023187.1

88. Pyridoxine kinase (PYDXNK), EC 2.7.1.35
   ATP + Pyridoxine => ADP + H+ + Pyridoxine 5'-phosphate  (cytosol)

89. Pyridoxal kinase (PYDXK), EC 2.7.1.35
   ATP + Pyridoxal => ADP + H+ + Pyridoxal 5'-phosphate  (cytosol)
   Genes: WP_080022589.1

90. Pyridoxal 5-phosphate phosphatase (PYDXPP), EC 3.1.3.74
   H2O + Pyridoxal 5'-phosphate => Phosphate + Pyridoxal  (cytosol)
   Genes: WP_080022022.1 or WP_080022042.1 or WP_080023187.1